Coenzyme A biosynthesis in Bifidobacterium pullorum subsp. gallinarum

Class: Cofactor biosynthesis. Proteins placed by automatic annotation (unreviewed entries).

Sub-pathway: CoA from (R)-pantothenate
Step 1 of 5: pantothenate kinase (EC 2.7.1.33). Genes: coaX (BIGA_1375, A0A087AQ46)
  (R)-pantothenate + ATP = (R)-4'-phosphopantothenate + ADP + H(+) [RHEA:16373]
Step 4 of 5: pantetheine-phosphate adenylyltransferase (EC 2.7.7.3). Genes: coaD (BIGA_1079, A0A087ANY6)
  (R)-4'-phosphopantetheine + ATP + H(+) = 3'-dephospho-CoA + diphosphate [RHEA:19801]
Step 5 of 5: dephospho-CoA kinase (EC 2.7.1.24). Genes: coaE (BIGA_0486, A0A087AQK8)
  3'-dephospho-CoA + ATP = ADP + CoA + H(+) [RHEA:18245]
